FMN biosynthesis in Candidatus Nitrosotalea okcheonensis

Class: Cofactor biosynthesis. Proteins placed by automatic annotation (unreviewed entries).

Sub-pathway: FMN from riboflavin (CTP route)
Step 1 of 1: CTP-dependent riboflavin kinase (EC 2.7.1.161). Genes: ribK (NCS_11367, A0A2H1FFK4)
  riboflavin + CTP = CDP + FMN + H(+) [RHEA:25021]
